Phytohormone action > signalling peptides > NCRP (non-cysteine-rich-peptide) category > CLE-peptide activity
Anthoceros agrestis, MapMan bin assignment (PLAZA 5.0)

Identifier: 11.10.1.10
Parent bin: Phytohormone action > signalling peptides > NCRP (non-cysteine-rich-peptide) category
Child terms with annotated genes: Phytohormone action > signalling peptides > NCRP (non-cysteine-rich-peptide) category > CLE-peptide activity > CLE-precursor polypeptide (1)

Phytohormone action > signalling peptides > NCRP (non-cysteine-rich-peptide) category > CLE-peptide activity > CLE-precursor polypeptide (1):
AagrBONN_evm.TU.Sc2ySwM_228.4931
